AGORA2 Anaerostipes hadrus ERR2221197: Vitamin B12 metabolism
Organism: Anaerostipes hadrus ERR2221197
10 reactions and 1 gene.

1. Cobinamide adenyltransferase, EC 2.5.1.17
   ATP + Cobinamide + proton <-> Adenosyl cobinamide + triphosphate(5-)  (cytosol)
   Genes: ERR2221197.contigs.RAST.CDS.2340
   MetaNetX MNXR81868

2. Adenosyl cobinamide kinase (GTP), EC 2.7.1.156
   Adenosyl cobinamide + GTP -> Adenosyl cobinamide phosphate + GDP + proton  (cytosol)
   MetaNetX MNXR85460

3. Adenosyl cobinamide phosphate guanyltransferase, EC 2.7.1.156
   Adenosyl cobinamide phosphate + GTP + proton -> Adenosine-GDP-cobinamide + Diphosphate  (cytosol)
   MetaNetX MNXR356

4. Adenosylcobalamin 5-phosphate synthase, EC 3.1.3.73
   Adenosine-GDP-cobinamide + N1-(alpha-D-ribosyl)-5,6-dimethylbenzimidazole -> Adenosylcobalamin + GMP + proton  (cytosol)
   MetaNetX MNXR81563

5. Oxygen Independent coproporphyrinogen-III oxidase, EC 1.3.99.22
   2 S-Adenosyl-L-methionine + Coproporphyrinogen III -> 2 Carbon dioxide + 2 5-Deoxyadenosine + 2 L-methionine + Protoporphyrinogen IX  (cytosol)
   MetaNetX MNXR1273

6. cob(I)yrinic acid a,c-diamide adenosyltransferase, EC 2.5.1.17
   ATP + Cob(I)yrinate a,c diamide + proton -> Adenosyl cobyrinate diamide + triphosphate(5-)  (cytosol)
   Genes: ERR2221197.contigs.RAST.CDS.2340
   MetaNetX MNXR82082

7. alpha-ribazole 5-phosphate phosphatase, EC 3.1.3.-
   N1-(5-Phospho-alpha-D-ribosyl)-5,6-dimethylbenzimidazole + Water -> hydrogenphosphate + N1-(alpha-D-ribosyl)-5,6-dimethylbenzimidazole  (cytosol)
   MetaNetX MNXR4671

8. uroporphyrinogen methyltransferase, EC 2.1.1.107
   2 S-Adenosyl-L-methionine + Uroporphyrinogen III -> 2 S-Adenosyl-L-homocysteine + dihydrosirohydrochlorin + proton  (cytosol)
   MetaNetX MNXR5286

9. sirohydrochlorin dehydrogenase (NAD), EC 1.3.1.76, 2.1.1.107
   dihydrosirohydrochlorin + Nicotinamide adenine dinucleotide -> proton + Nicotinamide adenine dinucleotide - reduced + sirohydrochlorin  (cytosol)
   MetaNetX MNXR69898

10. sirohydrochlorin ferrochelatase, EC 2.1.1.107, 1.3.1.76, 4.99.1.4
   Fe2+ + sirohydrochlorin -> 3 proton + Siroheme  (cytosol)
   MetaNetX MNXR69900